Fatty acid synthesis in Campylobacter ureolyticus UMB0112
Subsystem of AGORA2 Campylobacter ureolyticus UMB0112, a genome-scale metabolic model of Campylobacter ureolyticus UMB0112, version 2.01. It holds 102 reactions and 7 genes.

1. enoyl-[acyl-carrier-protein] reductase (NADH) (n-C10:0) (EAR100x), EC 1.3.1.9
   H+ + NADH + trans-Dec-2-enoyl-[acyl-carrier protein] -> Decanoyl-ACP (n-C10:0ACP) + NAD+  (cytosol)
   Genes: CYJ41_RS03735

2. 3-oxoacyl-[acyl-carrier-protein] synthase (n-C12:0) (3OAS120), EC 2.3.1.41
   Decanoyl-ACP (n-C10:0ACP) + H+ + Malonyl-[acyl-carrier protein] -> 3-Oxododecanoyl-[acyl-carrier protein] + acyl carrier protein + CO2  (cytosol)
   Genes: CYJ41_RS05235 and CYJ41_RS05220

3. 3-oxoacyl-[acyl-carrier-protein] reductase (n-C12:0) (3OAR120), EC 1.1.1.100
   3-Oxododecanoyl-[acyl-carrier protein] + H+ + NADPH <-> (R)-3-Hydroxydodecanoyl-[acyl-carrier protein] + NADP+  (cytosol)
   Genes: CYJ41_RS05975 or CYJ41_RS02405 or CYJ41_RS05225

4. Fatty-acyl-ACP synthase (n-C14:0ACP), reversed (FAS140ACPrev)
   acyl carrier protein + CO2 + H2O + Myristoyl-ACP (n-C14:0ACP) + 2 NADP+ -> Dodecanoyl-ACP (n-C12:0ACP) + 3 H+ + Malonyl-[acyl-carrier protein] + 2 NADPH  (cytosol)

5. 3-oxoacyl-[acyl-carrier-protein] synthase (n-C14:0) (3OAS140), EC 2.3.1.41
   Dodecanoyl-ACP (n-C12:0ACP) + H+ + Malonyl-[acyl-carrier protein] -> 3-Oxotetradecanoyl-[acyl-carrier protein] + acyl carrier protein + CO2  (cytosol)
   Genes: CYJ41_RS05220 and CYJ41_RS05235

6. 3-oxoacyl-[acyl-carrier-protein] reductase (n-C14:0) (3OAR140), EC 1.1.1.100
   3-Oxotetradecanoyl-[acyl-carrier protein] + H+ + NADPH <-> (R)-3-Hydroxytetradecanoyl-[acyl-carrier protein] + NADP+  (cytosol)
   Genes: CYJ41_RS05225 or CYJ41_RS02405 or CYJ41_RS05975

7. 3-oxoacyl-[acyl-carrier-protein] synthase (n-C10:0) (3OAS100), EC 2.3.1.41
   H+ + Malonyl-[acyl-carrier protein] + Octanoyl-ACP (n-C8:0ACP) -> 3-Oxodecanoyl-[acyl-carrier protein] + acyl carrier protein + CO2  (cytosol)
   Genes: CYJ41_RS05220 and CYJ41_RS05235

8. 3-oxoacyl-[acyl-carrier-protein] reductase (n-C10:0) (3OAR100), EC 1.1.1.100
   3-Oxodecanoyl-[acyl-carrier protein] + H+ + NADPH <-> (R)-3-Hydroxydecanoyl-[acyl-carrier protein] + NADP+  (cytosol)
   Genes: CYJ41_RS02405 or CYJ41_RS05225 or CYJ41_RS05975

9. 10-methyl-undecanoyl-ACPmalonyl-[acyl-carrier-protein] C-acyltransferase (decarboxylating) (3OAS10M11), EC 2.3.1.41
   10-methyl-undecanoyl-ACP + H+ + Malonyl-[acyl-carrier protein] -> 12-methyl-3-oxo-tridecanoyl-ACP + acyl carrier protein + CO2  (cytosol)
   Genes: CYJ41_RS05220 and CYJ41_RS05235

10. 12-methyl-3-oxo-tridecanoyl-ACPNADP+ oxidoreductase (3OAR12M13), EC 1.1.1.100
   12-methyl-3-oxo-tridecanoyl-ACP + H+ + NADPH <-> 12-methyl-3-hydroxy-tridecanoyl-ACP + NADP+  (cytosol)
   Genes: CYJ41_RS05975 or CYJ41_RS02405 or CYJ41_RS05225

11. 10-methyl-dodecanoyl-ACPmalonyl-[acyl-carrier-protein] C-acyltransferase (decarboxylating) (3OAS10M12), EC 2.3.1.41
   10-methyl-dodecanoyl-ACP + H+ + Malonyl-[acyl-carrier protein] -> 12-methyl-3-oxo-tetra-decanoyl-ACP + acyl carrier protein + CO2  (cytosol)
   Genes: CYJ41_RS05235 and CYJ41_RS05220

12. 12-methyl-3-oxo-tetra-decanoyl-ACPNADP+ oxidoreductase (3OAR12M14), EC 1.1.1.100
   12-methyl-3-oxo-tetra-decanoyl-ACP + H+ + NADPH <-> 12-methyl-3-hydroxy-tetra-decanoyl-ACP + NADP+  (cytosol)
   Genes: CYJ41_RS05975 or CYJ41_RS05225 or CYJ41_RS02405

13. 12-methyl-3-hydroxy-tetra-decanoyl-ACP hydro-lyase (3HAD12M14), EC 4.2.1.59
   12-methyl-3-hydroxy-tetra-decanoyl-ACP -> 12-methyl-trans-tetra-dec-2-enoyl-ACP + H2O  (cytosol)

14. 12-methyl-trans-tetra-dec-2-enoyl-ACPNAD+ oxidoreductase (A-specific) (EAR12M14x), EC 1.3.1.9
   12-methyl-trans-tetra-dec-2-enoyl-ACP + H+ + NADH -> 12-methyl-tetra-decanoyl-ACP + NAD+  (cytosol)
   Genes: CYJ41_RS03735

15. 12-methyl-tetra-decanoyl-ACPmalonyl-[acyl-carrier-protein] C-acyltransferase (decarboxylating) (3OAS12M14), EC 2.3.1.41
   12-methyl-tetra-decanoyl-ACP + H+ + Malonyl-[acyl-carrier protein] -> 14-methyl-3-oxo-hexa-decanoyl-ACP + acyl carrier protein + CO2  (cytosol)
   Genes: CYJ41_RS05235 and CYJ41_RS05220

16. 14-methyl-3-oxo-hexa-decanoyl-ACPNADP+ oxidoreductase (3OAR14M16), EC 1.1.1.100
   14-methyl-3-oxo-hexa-decanoyl-ACP + H+ + NADPH <-> 14-methyl-3-hydroxy-hexa-decanoyl-ACP + NADP+  (cytosol)
   Genes: CYJ41_RS05975 or CYJ41_RS02405 or CYJ41_RS05225

17. 14-methyl-3-hydroxy-hexa-decanoyl-ACP hydro-lyase (3HAD14M16), EC 4.2.1.59
   14-methyl-3-hydroxy-hexa-decanoyl-ACP -> 14-methyl-trans-hexa-dec-2-enoyl-ACP + H2O  (cytosol)

18. 14-methyl-trans-hexa-dec-2-enoyl-ACPNAD+ oxidoreductase (A-specific) (EAR14M16x), EC 1.3.1.9
   14-methyl-trans-hexa-dec-2-enoyl-ACP + H+ + NADH -> 14-methyl-hexa-decanoyl-ACP + NAD+  (cytosol)
   Genes: CYJ41_RS03735

19. 11-methyl-dodecanoyl-ACPmalonyl-[acyl-carrier-protein] C-acyltransferase (decarboxylating) (3OAS11M12), EC 2.3.1.41
   11-methyl-dodecanoyl-ACP + H+ + Malonyl-[acyl-carrier protein] -> 13-methyl-3-oxo-tetra-decanoyl-ACP + acyl carrier protein + CO2  (cytosol)
   Genes: CYJ41_RS05220 and CYJ41_RS05235

20. 13-methyl-3-oxo-tetra-decanoyl-ACPNADP+ oxidoreductase (3OAR13M14), EC 1.1.1.100
   13-methyl-3-oxo-tetra-decanoyl-ACP + H+ + NADPH <-> 13-methyl-3-hydroxy-tetra-decanoyl-ACP + NADP+  (cytosol)
   Genes: CYJ41_RS05975 or CYJ41_RS05225 or CYJ41_RS02405

21. 13-methyl-3-hydroxy-tetra-decanoyl-ACP hydro-lyase (3HAD13M14), EC 4.2.1.59
   13-methyl-3-hydroxy-tetra-decanoyl-ACP -> 13-methyl-trans-tetra-dec-2-enoyl-ACP + H2O  (cytosol)

22. 13-methyl-trans-tetra-dec-2-enoyl-ACPNAD+ oxidoreductase (A-specific) (EAR13M14x), EC 1.3.1.9
   13-methyl-trans-tetra-dec-2-enoyl-ACP + H+ + NADH -> 13-methyl-tetra-decanoyl-ACP + NAD+  (cytosol)
   Genes: CYJ41_RS03735

23. 13-methyl-tetra-decanoyl-ACPmalonyl-[acyl-carrier-protein] C-acyltransferase (decarboxylating) (3OAS13M14), EC 2.3.1.41
   13-methyl-tetra-decanoyl-ACP + H+ + Malonyl-[acyl-carrier protein] -> 15-methyl-3-oxo-hexa-decanoyl-ACP + acyl carrier protein + CO2  (cytosol)
   Genes: CYJ41_RS05220 and CYJ41_RS05235

24. 15-methyl-3-oxo-hexa-decanoyl-ACPNADP+ oxidoreductase (3OAR15M16), EC 1.1.1.100
   15-methyl-3-oxo-hexa-decanoyl-ACP + H+ + NADPH <-> 15-methyl-3-hydroxy-hexa-decanoyl-ACP + NADP+  (cytosol)
   Genes: CYJ41_RS02405 or CYJ41_RS05225 or CYJ41_RS05975

25. 15-methyl-3-hydroxy-hexa-decanoyl-ACP hydro-lyase (3HAD15M16), EC 4.2.1.59
   15-methyl-3-hydroxy-hexa-decanoyl-ACP -> 15-methyl-trans-hexa-dec-2-enoyl-ACP + H2O  (cytosol)

26. 15-methyl-trans-hexa-dec-2-enoyl-ACPNAD+ oxidoreductase (A-specific) (EAR15M16x), EC 1.3.1.9
   15-methyl-trans-hexa-dec-2-enoyl-ACP + H+ + NADH -> 15-methyl-hexa-decanoyl-ACP + NAD+  (cytosol)
   Genes: CYJ41_RS03735

27. 12-methyl-tridecanoyl-ACPmalonyl-[acyl-carrier-protein] C-acyltransferase (decarboxylating) (3OAS12M13), EC 2.3.1.41
   12-methyl-tridecanoyl-ACP + H+ + Malonyl-[acyl-carrier protein] -> 14-methyl-3-oxo-pentadecanoyl-ACP + acyl carrier protein + CO2  (cytosol)
   Genes: CYJ41_RS05220 and CYJ41_RS05235

28. 14-methyl-3-oxo-pentadecanoyl-ACPNADP+ oxidoreductase (3OAR14M15), EC 1.1.1.100
   14-methyl-3-oxo-pentadecanoyl-ACP + H+ + NADPH <-> 14-methyl-3-hydroxy-pentadecanoyl-ACP + NADP+  (cytosol)
   Genes: CYJ41_RS05225 or CYJ41_RS02405 or CYJ41_RS05975

29. 3-oxoacyl-[acyl-carrier-protein] synthase (n-C16:0) (3OAS160), EC 2.3.1.41
   H+ + Malonyl-[acyl-carrier protein] + Myristoyl-ACP (n-C14:0ACP) -> 3-Oxohexadecanoyl-[acyl-carrier protein] + acyl carrier protein + CO2  (cytosol)
   Genes: CYJ41_RS05235 and CYJ41_RS05220

30. 3-oxoacyl-[acyl-carrier-protein] reductase (n-C16:0) (3OAR160), EC 1.1.1.100
   3-Oxohexadecanoyl-[acyl-carrier protein] + H+ + NADPH <-> R-3-hydroxypalmitoyl-[acyl-carrier protein] + NADP+  (cytosol)
   Genes: CYJ41_RS05975 or CYJ41_RS05225 or CYJ41_RS02405

31. 3-oxoacyl-[acyl-carrier-protein] synthase (n-C18:0) (3OAS180), EC 2.3.1.41
   H+ + Malonyl-[acyl-carrier protein] + Palmitoyl-ACP (n-C16:0ACP) -> 3-Oxooctadecanoyl-[acyl-carrier protein] + acyl carrier protein + CO2  (cytosol)
   Genes: CYJ41_RS05220 and CYJ41_RS05235

32. 3-oxoacyl-[acyl-carrier-protein] reductase (n-C18:0) (3OAR180), EC 1.1.1.100
   3-Oxooctadecanoyl-[acyl-carrier protein] + H+ + NADPH <-> (R)-3-Hydroxyoctadecanoyl-[acyl-carrier protein] + NADP+  (cytosol)
   Genes: CYJ41_RS05975 or CYJ41_RS02405 or CYJ41_RS05225

33. 2-methylpropionyl-ACPmalonyl-[acyl-carrier-protein] C-acyltransferase (decarboxylating) (3OAS2M3), EC 2.3.1.41
   2-methylpropionyl-ACP,isobutyryl-ACP + H+ + Malonyl-[acyl-carrier protein] -> 4-methyl-3-oxo-pentanoyl-ACP + acyl carrier protein + CO2  (cytosol)
   Genes: CYJ41_RS05220 and CYJ41_RS05235

34. 4-methyl-3-oxo-pentanoyl-ACPNADP+ oxidoreductase (3OAR4M5), EC 1.1.1.100
   4-methyl-3-oxo-pentanoyl-ACP + H+ + NADPH <-> 4-methyl-3-hydroxy-pentanoyl-ACP + NADP+  (cytosol)
   Genes: CYJ41_RS05225 or CYJ41_RS02405 or CYJ41_RS05975

35. 3-methylbutanoyl-ACPmalonyl-[acyl-carrier-protein] C-acyltransferase (decarboxylating) (3OAS3M4), EC 2.3.1.41
   3-methylbutanoyl-ACP,isovaleryl-ACP + H+ + Malonyl-[acyl-carrier protein] -> 5-methyl-3-oxo-hexanoyl-ACP + acyl carrier protein + CO2  (cytosol)
   Genes: CYJ41_RS05220 and CYJ41_RS05235

36. 5-methyl-3-oxo-hexanoyl-ACPNADP+ oxidoreductase (3OAR5M6), EC 1.1.1.100
   5-methyl-3-oxo-hexanoyl-ACP + H+ + NADPH <-> 5-methyl-3-hydroxy-hexanoyl-ACP + NADP+  (cytosol)
   Genes: CYJ41_RS05225 or CYJ41_RS02405 or CYJ41_RS05975

37. 5-methyl-3-hydroxy-hexanoyl-ACP hydro-lyase (3HAD5M6), EC 4.2.1.59
   5-methyl-3-hydroxy-hexanoyl-ACP -> 5-methyl-trans-hex-2-enoyl-ACP + H2O  (cytosol)

38. 5-methyl-trans-hex-2-enoyl-ACPNAD+ oxidoreductase (A-specific) (EAR5M6x), EC 1.3.1.9
   5-methyl-trans-hex-2-enoyl-ACP + H+ + NADH -> 5-methyl-hexanoyl-ACP + NAD+  (cytosol)
   Genes: CYJ41_RS03735

39. 5-methyl-hexanoyl-ACPmalonyl-[acyl-carrier-protein] C-acyltransferase (decarboxylating) (3OAS5M6), EC 2.3.1.41
   5-methyl-hexanoyl-ACP + H+ + Malonyl-[acyl-carrier protein] -> 7-methyl-3-oxo-octanoyl-ACP + acyl carrier protein + CO2  (cytosol)
   Genes: CYJ41_RS05220 and CYJ41_RS05235

40. 7-methyl-3-oxo-octanoyl-ACPNADP+ oxidoreductase (3OAR7M8), EC 1.1.1.100
   7-methyl-3-oxo-octanoyl-ACP + H+ + NADPH <-> 7-methyl-3-hydroxy-octanoyl-ACP + NADP+  (cytosol)
   Genes: CYJ41_RS02405 or CYJ41_RS05225 or CYJ41_RS05975

41. 7-methyl-3-hydroxy-octanoyl-ACP hydro-lyase (3HAD7M8), EC 4.2.1.59
   7-methyl-3-hydroxy-octanoyl-ACP -> 7-methyl-trans-oct-2-enoyl-ACP + H2O  (cytosol)

42. 7-methyl-trans-oct-2-enoyl-ACPNAD+ oxidoreductase (A-specific) (EAR7M8x), EC 1.3.1.9
   7-methyl-trans-oct-2-enoyl-ACP + H+ + NADH -> 7-methyl-octanoyl-ACP + NAD+  (cytosol)
   Genes: CYJ41_RS03735

43. 7-methyl-octanoyl-ACPmalonyl-[acyl-carrier-protein] C-acyltransferase (decarboxylating) (3OAS7M8), EC 2.3.1.41
   7-methyl-octanoyl-ACP + H+ + Malonyl-[acyl-carrier protein] -> 9-methyl-3-oxo-decanoyl-ACP + acyl carrier protein + CO2  (cytosol)
   Genes: CYJ41_RS05220 and CYJ41_RS05235

44. 9-methyl-3-oxo-decanoyl-ACPNADP+ oxidoreductase (3OAR9M10), EC 1.1.1.100
   9-methyl-3-oxo-decanoyl-ACP + H+ + NADPH <-> 9-methyl-3-hydroxy-decanoyl-ACP + NADP+  (cytosol)
   Genes: CYJ41_RS02405 or CYJ41_RS05225 or CYJ41_RS05975

45. 9-methyl-3-hydroxy-decanoyl-ACP hydro-lyase (3HAD9M10), EC 4.2.1.59
   9-methyl-3-hydroxy-decanoyl-ACP -> 9-methyl-trans-dec-2-enoyl-ACP + H2O  (cytosol)

46. 9-methyl-trans-dec-2-enoyl-ACPNAD+ oxidoreductase (A-specific) (EAR9M10x), EC 1.3.1.9
   9-methyl-trans-dec-2-enoyl-ACP + H+ + NADH -> 9-methyl-decanoyl-ACP + NAD+  (cytosol)
   Genes: CYJ41_RS03735

47. 9-methyl-decanoyl-ACPmalonyl-[acyl-carrier-protein] C-acyltransferase (decarboxylating) (3OAS9M10), EC 2.3.1.41
   9-methyl-decanoyl-ACP + H+ + Malonyl-[acyl-carrier protein] -> 11-methyl-3-oxo-dodecanoyl-ACP + acyl carrier protein + CO2  (cytosol)
   Genes: CYJ41_RS05220 and CYJ41_RS05235

48. 11-methyl-3-oxo-dodecanoyl-ACPNADP+ oxidoreductase (3OAR11M12), EC 1.1.1.100
   11-methyl-3-oxo-dodecanoyl-ACP + H+ + NADPH <-> 11-methyl-3-hydroxy-dodecanoyl-ACP + NADP+  (cytosol)
   Genes: CYJ41_RS05975 or CYJ41_RS02405 or CYJ41_RS05225

49. 11-methyl-3-hydroxy-dodecanoyl-ACP hydro-lyase (3HAD11M12), EC 4.2.1.59
   11-methyl-3-hydroxy-dodecanoyl-ACP -> 11-methyl-trans-dodec-2-enoyl-ACP + H2O  (cytosol)

50. 11-methyl-trans-dodec-2-enoyl-ACPNAD+ oxidoreductase (A-specific) (EAR11M12x), EC 1.3.1.9
   11-methyl-trans-dodec-2-enoyl-ACP + H+ + NADH -> 11-methyl-dodecanoyl-ACP + NAD+  (cytosol)
   Genes: CYJ41_RS03735

51. 4-methyl-3-oxo-hexanoyl-ACPmalonyl-[acyl-carrier-protein] C-acyltransferase (decarboxylating) (3OAS4M3O6), EC 2.3.1.41
   2-methylbutanoyl-ACP,2-methylbutyryl-ACP + H+ + Malonyl-[acyl-carrier protein] -> 4-methyl-3-oxo-hexanoyl-ACP + acyl carrier protein + CO2  (cytosol)
   Genes: CYJ41_RS05220 and CYJ41_RS05235

52. 4-methyl-3-oxo-hexanoyl-ACPNADP+ oxidoreductase (3OAR4M6), EC 1.1.1.100
   4-methyl-3-oxo-hexanoyl-ACP + H+ + NADPH <-> 4-methyl-3-hydroxy-hexanoyl-ACP + NADP+  (cytosol)
   Genes: CYJ41_RS05975 or CYJ41_RS05225 or CYJ41_RS02405

53. 4-methyl-3-hydroxy-hexanoyl-ACP hydro-lyase (3HAD4M6), EC 4.2.1.59
   4-methyl-3-hydroxy-hexanoyl-ACP -> 4-methyl-trans-hex-2-enoyl-ACP + H2O  (cytosol)

54. 4-methyl-trans-hex-2-enoyl-ACPNAD+ oxidoreductase (A-specific) (EAR4M6x), EC 1.3.1.9
   4-methyl-trans-hex-2-enoyl-ACP + H+ + NADH -> 4-methyl-hexanoyl-ACP + NAD+  (cytosol)
   Genes: CYJ41_RS03735

55. 4-methyl-hexanoyl-ACPmalonyl-[acyl-carrier-protein] C-acyltransferase (decarboxylating) (3OAS4M6), EC 2.3.1.41
   4-methyl-hexanoyl-ACP + H+ + Malonyl-[acyl-carrier protein] -> 6-methyl-3-oxo-octanoyl-ACP + acyl carrier protein + CO2  (cytosol)
   Genes: CYJ41_RS05220 and CYJ41_RS05235

56. 6-methyl-3-oxo-octanoyl-ACPNADP+ oxidoreductase (3OAR6M8), EC 1.1.1.100
   6-methyl-3-oxo-octanoyl-ACP + H+ + NADPH <-> 6-methyl-3-hydroxy-octanoyl-ACP + NADP+  (cytosol)
   Genes: CYJ41_RS02405 or CYJ41_RS05225 or CYJ41_RS05975

57. 6-methyl-3-hydroxy-octanoyl-ACP hydro-lyase (3HAD6M8), EC 4.2.1.59
   6-methyl-3-hydroxy-octanoyl-ACP -> 6-methyl-trans-oct-2-enoyl-ACP + H2O  (cytosol)

58. 6-methyl-trans-oct-2-enoyl-ACPNAD+ oxidoreductase (A-specific) (EAR6M8x), EC 1.3.1.9
   6-methyl-trans-oct-2-enoyl-ACP + H+ + NADH -> 6-methyl-octanoyl-ACP + NAD+  (cytosol)
   Genes: CYJ41_RS03735

59. 6-methyl-octanoyl-ACPmalonyl-[acyl-carrier-protein] C-acyltransferase (decarboxylating) (3OAS6M8), EC 2.3.1.41
   6-methyl-octanoyl-ACP + H+ + Malonyl-[acyl-carrier protein] -> 8-methyl-3-oxo-decanoyl-ACP + acyl carrier protein + CO2  (cytosol)
   Genes: CYJ41_RS05220 and CYJ41_RS05235

60. 8-methyl-3-oxo-decanoyl-ACPNADP+ oxidoreductase (3OAR8M10), EC 1.1.1.100
   8-methyl-3-oxo-decanoyl-ACP + H+ + NADPH <-> 8-methyl-3-hydroxy-decanoyl-ACP + NADP+  (cytosol)
   Genes: CYJ41_RS05975 or CYJ41_RS05225 or CYJ41_RS02405

61. 8-methyl-3-hydroxy-decanoyl-ACP hydro-lyase (3HAD8M10), EC 4.2.1.59
   8-methyl-3-hydroxy-decanoyl-ACP -> 8-methyl-trans-dec-2-enoyl-ACP + H2O  (cytosol)

62. 8-methyl-trans-dec-2-enoyl-ACPNAD+ oxidoreductase (A-specific) (EAR8M10x), EC 1.3.1.9
   8-methyl-trans-dec-2-enoyl-ACP + H+ + NADH -> 8-methyl-decanoyl-ACP + NAD+  (cytosol)
   Genes: CYJ41_RS03735

63. 8-methyl-decanoyl-ACPmalonyl-[acyl-carrier-protein] C-acyltransferase (decarboxylating) (3OAS8M10), EC 2.3.1.41
   8-methyl-decanoyl-ACP + H+ + Malonyl-[acyl-carrier protein] -> 10-methyl-3-oxo-dodecanoyl-ACP + acyl carrier protein + CO2  (cytosol)
   Genes: CYJ41_RS05235 and CYJ41_RS05220

64. 10-methyl-3-oxo-dodecanoyl-ACPNADP+ oxidoreductase (3OAR10M12), EC 1.1.1.100
   10-methyl-3-oxo-dodecanoyl-ACP + H+ + NADPH <-> 10-methyl-3-hydroxy-dodecanoyl-ACP + NADP+  (cytosol)
   Genes: CYJ41_RS02405 or CYJ41_RS05225 or CYJ41_RS05975

65. 10-methyl-3-hydroxy-dodecanoyl-ACP hydro-lyase (3HAD10M12), EC 4.2.1.59
   10-methyl-3-hydroxy-dodecanoyl-ACP -> 10-methyl-trans-dodec-2-enoyl-ACP + H2O  (cytosol)

66. 10-methyl-trans-dodec-2-enoyl-ACPNAD+ oxidoreductase (A-specific) (EAR10M12x), EC 1.3.1.9
   10-methyl-trans-dodec-2-enoyl-ACP + H+ + NADH -> 10-methyl-dodecanoyl-ACP + NAD+  (cytosol)
   Genes: CYJ41_RS03735

67. 4-methyl-pentanoyl-ACPmalonyl-[acyl-carrier-protein] C-acyltransferase (decarboxylating) (3OAS4M5), EC 2.3.1.41
   4-methyl-pentanoyl-ACP + H+ + Malonyl-[acyl-carrier protein] -> 6-methyl-3-oxo-heptanoyl-ACP + acyl carrier protein + CO2  (cytosol)
   Genes: CYJ41_RS05220 and CYJ41_RS05235

68. 6-methyl-3-oxo-heptanoyl-ACPNADP+ oxidoreductase (3OAR6M7), EC 1.1.1.100
   6-methyl-3-oxo-heptanoyl-ACP + H+ + NADPH <-> 6-methyl-3-hydroxy-heptanoyl-ACP + NADP+  (cytosol)
   Genes: CYJ41_RS02405 or CYJ41_RS05225 or CYJ41_RS05975

69. 3-oxoacyl-[acyl-carrier-protein] synthase (n-C6:0) (3OAS60), EC 2.3.1.41
   Butyryl-ACP (n-C4:0ACP) + H+ + Malonyl-[acyl-carrier protein] -> 3-Oxohexanoyl-[acyl-carrier protein] + acyl carrier protein + CO2  (cytosol)
   Genes: CYJ41_RS05235 and CYJ41_RS05220

70. 3-oxoacyl-[acyl-carrier-protein] reductase (n-C6:0) (3OAR60), EC 1.1.1.100
   3-Oxohexanoyl-[acyl-carrier protein] + H+ + NADPH <-> (R)-3-Hydroxyhexanoyl-[acyl-carrier protein] + NADP+  (cytosol)
   Genes: CYJ41_RS05225 or CYJ41_RS02405 or CYJ41_RS05975

71. 6-methyl-heptanoyl-ACPmalonyl-[acyl-carrier-protein] C-acyltransferase (decarboxylating) (3OAS6M7), EC 2.3.1.41
   6-methyl-heptanoyl-ACP + H+ + Malonyl-[acyl-carrier protein] -> 8-methyl-3-oxo-nonanoyl-ACP + acyl carrier protein + CO2  (cytosol)
   Genes: CYJ41_RS05220 and CYJ41_RS05235

72. 8-methyl-3-oxo-nonanoyl-ACPNADP+ oxidoreductase (3OAR8M9), EC 1.1.1.100
   8-methyl-3-oxo-nonanoyl-ACP + H+ + NADPH <-> 8-methyl-3-hydroxy-nonanoyl-ACP + NADP+  (cytosol)
   Genes: CYJ41_RS05225 or CYJ41_RS02405 or CYJ41_RS05975

73. 3-oxoacyl-[acyl-carrier-protein] synthase (n-C8:0) (3OAS80), EC 2.3.1.41
   H+ + Hexanoyl-ACP (n-C6:0ACP) + Malonyl-[acyl-carrier protein] -> 3-Oxooctanoyl-[acyl-carrier protein] + acyl carrier protein + CO2  (cytosol)
   Genes: CYJ41_RS05220 and CYJ41_RS05235

74. 3-oxoacyl-[acyl-carrier-protein] reductase (n-C8:0) (3OAR80), EC 1.1.1.100
   3-Oxooctanoyl-[acyl-carrier protein] + H+ + NADPH <-> (R)-3-Hydroxyoctanoyl-[acyl-carrier protein] + NADP+  (cytosol)
   Genes: CYJ41_RS05975 or CYJ41_RS05225 or CYJ41_RS02405

75. 8-methyl-nonanoyl-ACPmalonyl-[acyl-carrier-protein] C-acyltransferase (decarboxylating) (3OAS8M9), EC 2.3.1.41
   8-methyl-nonanoyl-ACP + H+ + Malonyl-[acyl-carrier protein] -> 10-methyl-3-oxo-undecanoyl-ACP + acyl carrier protein + CO2  (cytosol)
   Genes: CYJ41_RS05220 and CYJ41_RS05235

76. 10-methyl-3-oxo-undecanoyl-ACPNADP+ oxidoreductase (3OAR10M11), EC 1.1.1.100
   10-methyl-3-oxo-undecanoyl-ACP + H+ + NADPH <-> 10-methyl-3-hydroxy-undecanoyl-ACP + NADP+  (cytosol)
   Genes: CYJ41_RS05975 or CYJ41_RS02405 or CYJ41_RS05225

77. beta-ketoacyl-ACP synthase (KAS14), EC 2.3.1.41
   Acetyl-ACP + H+ + Malonyl-[acyl-carrier protein] -> acyl carrier protein + Acetoacetyl-ACP + CO2  (cytosol)
   Genes: CYJ41_RS05235 and CYJ41_RS05220

78. 3-oxoacyl-[acyl-carrier-protein] reductase (n-C4:0) (3OAR40), EC 1.1.1.100
   Acetoacetyl-ACP + H+ + NADPH <-> (3R)-3-Hydroxyacyl-[acyl-carrier protein] + NADP+  (cytosol)
   Genes: CYJ41_RS05225 or CYJ41_RS02405 or CYJ41_RS05975

79. 10-methyl-trans-undec-2-enoyl-ACPNAD+ oxidoreductase (A-specific) (EAR10M11x), EC 1.3.1.9
   10-methyl-trans-undec-2-enoyl-ACP + H+ + NADH -> 10-methyl-undecanoyl-ACP + NAD+  (cytosol)
   Genes: CYJ41_RS03735

80. enoyl-[acyl-carrier-protein] reductase (NADH) (n-C12:0) (EAR120x), EC 1.3.1.9
   H+ + NADH + trans-Dodec-2-enoyl-[acyl-carrier protein] -> Dodecanoyl-ACP (n-C12:0ACP) + NAD+  (cytosol)
   Genes: CYJ41_RS03735

81. 12-methyl-trans-tridec-2-enoyl-ACPNAD+ oxidoreductase (A-specific) (EAR12M13x), EC 1.3.1.9
   12-methyl-trans-tridec-2-enoyl-ACP + H+ + NADH -> 12-methyl-tridecanoyl-ACP + NAD+  (cytosol)
   Genes: CYJ41_RS03735

82. enoyl-[acyl-carrier-protein] reductase (NADH) (n-C14:0) (EAR140x), EC 1.3.1.9
   H+ + NADH + trans-Tetradec-2-enoyl-[acyl-carrier protein] -> Myristoyl-ACP (n-C14:0ACP) + NAD+  (cytosol)
   Genes: CYJ41_RS03735

83. 14-methyl-trans-pentadec-2-enoyl-ACPNAD+ oxidoreductase (A-specific) (EAR14M15x), EC 1.3.1.9
   14-methyl-trans-pentadec-2-enoyl-ACP + H+ + NADH -> 14-methyl-pentadecanoyl-ACP + NAD+  (cytosol)
   Genes: CYJ41_RS03735

84. enoyl-[acyl-carrier-protein] reductase (NADH) (n-C16:0) (EAR160x), EC 1.3.1.9
   H+ + NADH + trans-Hexadec-2-enoyl-[acyl-carrier protein] -> NAD+ + Palmitoyl-ACP (n-C16:0ACP)  (cytosol)
   Genes: CYJ41_RS03735

85. enoyl-[acyl-carrier-protein] reductase (NADH) (n-C18:0) (EAR180x), EC 1.3.1.9
   H+ + NADH + trans-octadec-2-enoyl-[acyl-carrier protein] -> NAD+ + Octadecanoyl-ACP (n-C18:0ACP)  (cytosol)
   Genes: CYJ41_RS03735

86. enoyl-[acyl-carrier-protein] reductase (NADH) (n-C4:0) (EAR40x), EC 1.3.1.9
   But-2-enoyl-[acyl-carrier protein] + H+ + NADH -> Butyryl-ACP (n-C4:0ACP) + NAD+  (cytosol)
   Genes: CYJ41_RS03735

87. 4-methyl-trans-pent-2-enoyl-ACPNAD+ oxidoreductase (A-specific) (EAR4M5x), EC 1.3.1.9
   4-methyl-trans-pent-2-enoyl-ACP + H+ + NADH -> 4-methyl-pentanoyl-ACP + NAD+  (cytosol)
   Genes: CYJ41_RS03735

88. enoyl-[acyl-carrier-protein] reductase (NADH) (n-C6:0) (EAR60x), EC 1.3.1.9
   H+ + NADH + trans-Hex-2-enoyl-[acyl-carrier protein] -> Hexanoyl-ACP (n-C6:0ACP) + NAD+  (cytosol)
   Genes: CYJ41_RS03735

89. 6-methyl-trans-hept-2-enoyl-ACPNAD+ oxidoreductase (A-specific) (EAR6M7x), EC 1.3.1.9
   6-methyl-trans-hept-2-enoyl-ACP + H+ + NADH -> 6-methyl-heptanoyl-ACP + NAD+  (cytosol)
   Genes: CYJ41_RS03735

90. enoyl-[acyl-carrier-protein] reductase (NADH) (n-C8:0) (EAR80x), EC 1.3.1.9
   H+ + NADH + trans-Oct-2-enoyl-[acyl-carrier protein] -> NAD+ + Octanoyl-ACP (n-C8:0ACP)  (cytosol)
   Genes: CYJ41_RS03735

91. 8-methyl-trans-non-2-enoyl-ACPNAD+ oxidoreductase (A-specific) (EAR8M9x), EC 1.3.1.9
   8-methyl-trans-non-2-enoyl-ACP + H+ + NADH -> 8-methyl-nonanoyl-ACP + NAD+  (cytosol)
   Genes: CYJ41_RS03735

92. Fatty-Acid- Coenzyme A Ligase (Tetradecanoate) (FACOAL140i), EC 6.2.1.3
   ATP + CoA + tetradecanoate (n-C14:0) -> AMP + Diphosphate + Tetradecanoyl-CoA (n-C14:0CoA)  (cytosol)
   Genes: CYJ41_RS04010

93. C160 Fatty Acid Activation (FACOAL160i), EC 6.2.1.3
   ATP + CoA + Hexadecanoate (n-C16:0) -> AMP + Palmitoyl-CoA (n-C16:0CoA) + Diphosphate  (cytosol)
   Genes: CYJ41_RS04010

94. Fatty-Acid- Coenzyme A Ligase (Hexadecenoate) (FACOAL161)
   ATP + CoA + Hexadecenoate (n-C16:1) <-> AMP + Hexadecenoyl-CoA (n-C16:1CoA) + Diphosphate  (cytosol)
   Genes: CYJ41_RS04010

95. C180 Fatty Acid Activation (FACOAL180i), EC 6.2.1.3
   ATP + CoA + octadecanoate (n-C18:0) -> AMP + Diphosphate + Stearoyl-CoA (n-C18:0CoA)  (cytosol)
   Genes: CYJ41_RS04010

96. C181 Fatty Acid Activation (FACOAL181i), EC 6.2.1.3
   ATP + CoA + octadecenoate (n-C18:1) -> AMP + Octadecenoyl-CoA (n-C18:1CoA) + Diphosphate  (cytosol)
   Genes: CYJ41_RS04010

97. fatty-acid--CoA ligase (ANTEISO15) (FACOALAI15), EC 6.2.1.3
   ATP + CoA + Fatty acid (Anteiso-C15:0) <-> fa4coa,Anteiso-C15:0 CoA Anteisopentadecanoyl-CoA + AMP + Diphosphate  (cytosol)
   Genes: CYJ41_RS04010

98. fatty-acid--CoA ligase (ANTEISO17) (FACOALAI17), EC 6.2.1.3
   ATP + CoA + Fatty acid (Anteiso-C17:0) <-> fa12coa,Anteiso-C17:0 CoA Anteisoheptadecanoyl-CoA + AMP + Diphosphate  (cytosol)
   Genes: CYJ41_RS04010

99. fatty-acid--CoA ligase (ISO14) (FACOALI14), EC 6.2.1.3
   ATP + CoA + Fatty acid (Iso-C14:0) <-> AMP + fa1coa,Iso-C14:0 CoA Isotetradecanoyl-CoA + Diphosphate  (cytosol)
   Genes: CYJ41_RS04010

100. fatty-acid--CoA ligase (ISO15) (FACOALI15), EC 6.2.1.3
   ATP + CoA + Fatty acid (Iso-C15:0) <-> AMP + fa3coa,Iso-C15:0 CoA Isopentadecanoyl-CoA + Diphosphate  (cytosol)
   Genes: CYJ41_RS04010

101. fatty-acid--CoA ligase (ISO16) (FACOALI16), EC 6.2.1.3
   ATP + CoA + Fatty acid (iso-C16:0) <-> AMP + fa6coa,Iso-C16:0 CoA Isohexadecanoyl-CoA + Diphosphate  (cytosol)
   Genes: CYJ41_RS04010

102. fatty-acid--CoA ligase (ISO17) (FACOALI17), EC 6.2.1.3
   ATP + CoA + Fatty acid (Iso-C17:0) <-> AMP + fa11coa, Iso-C17:0 CoA Isoheptadecanoyl-CoA + Diphosphate  (cytosol)
   Genes: CYJ41_RS04010

Genes: CYJ41_RS02405, CYJ41_RS05225, CYJ41_RS05975, CYJ41_RS05220, CYJ41_RS05235, CYJ41_RS03735, CYJ41_RS04010